D-ribose degradation in Flammeovirga agarivorans

Class: Carbohydrate metabolism. Proteins placed by automatic annotation (unreviewed entries).

Sub-pathway: D-ribose 5-phosphate from beta-D-ribopyranose
Step 2 of 2: ribokinase (EC 2.7.1.15). Genes: rbsK (HGP29_21080, A0A7X8XXZ2)
  D-ribose + ATP = D-ribose 5-phosphate + ADP + H(+) [RHEA:13697]
